Peptidoglycan biosynthesis in Alysiella crassa

Class: Cell wall biogenesis. Proteins placed by automatic annotation (unreviewed entries).

Member: D-alanine--D-alanine ligase (EC 6.3.2.4). Genes: ddlB (NCTC10283_01218, A0A376BMS4)
  2 D-alanine + ATP = D-alanyl-D-alanine + ADP + phosphate + H(+) [RHEA:11224]
Member: UDP-N-acetylmuramate dehydrogenase (EC 1.3.1.98). Genes: murB (NCTC10283_00849, A0A376BM01)
  UDP-N-acetyl-alpha-D-muramate + NADP(+) = UDP-N-acetyl-3-O-(1-carboxyvinyl)-alpha-D-glucosamine + NADPH + H(+) [RHEA:12248]
Member: glutamate racemase (EC 5.1.1.3). Genes: racE (NCTC10283_02260, A0A376BUV4)
  L-glutamate = D-glutamate [RHEA:12813]
Member: UDP-N-acetylmuramoyl-L-alanine--D-glutamate ligase (EC 6.3.2.9). Genes: murD (NCTC10283_01301, A0A376BNC6)
  UDP-N-acetyl-alpha-D-muramoyl-L-alanine + D-glutamate + ATP = UDP-N-acetyl-alpha-D-muramoyl-L-alanyl-D-glutamate + ADP + phosphate + H(+) [RHEA:16429]
Member: UDP-N-acetylglucosamine 1-carboxyvinyltransferase (EC 2.5.1.7). Genes: murA (NCTC10283_01294, A0A376BPL1)
  phosphoenolpyruvate + UDP-N-acetyl-alpha-D-glucosamine = UDP-N-acetyl-3-O-(1-carboxyvinyl)-alpha-D-glucosamine + phosphate [RHEA:18681]
Member: UDP-N-acetylmuramate--L-alanine ligase (EC 6.3.2.8). Genes: murC (NCTC10283_01217, A0A376BN42)
  UDP-N-acetyl-alpha-D-muramate + L-alanine + ATP = UDP-N-acetyl-alpha-D-muramoyl-L-alanine + ADP + phosphate + H(+) [RHEA:23372]
Member: UDP-N-acetylmuramoyl-L-alanyl-D-glutamate--2,6-diaminopimelate ligase (EC 6.3.2.13). Genes: murE (NCTC10283_01318, A0A376BND6)
  UDP-N-acetyl-alpha-D-muramoyl-L-alanyl-D-glutamate + meso-2,6-diaminopimelate + ATP = UDP-N-acetyl-alpha-D-muramoyl-L-alanyl-gamma-D-glutamyl-meso-2,6-diaminopimelate + ADP + phosphate + H(+) [RHEA:23676]
Member: peptidoglycan glycosyltransferase (EC 2.4.99.28). Genes: mrdB (NCTC10283_01714, A0A376BT85), mrcA (NCTC10283_02717, A0A376BWD4)
  [GlcNAc-(1->4)-Mur2Ac(oyl-L-Ala-gamma-D-Glu-L-Lys-D-Ala-D-Ala)](n)-di-trans,octa-cis-undecaprenyl diphosphate + beta-D-GlcNAc-(1->4)-Mur2Ac(oyl-L-Ala-gamma-D-Glu-L-Lys-D-Ala-D-Ala)-di-trans,octa-cis-undecaprenyl diphosphate = [GlcNAc-(1->4)-Mur2Ac(oyl-L-Ala-gamma-D-Glu-L-Lys-D-Ala-D-Ala)](n+1)-di-trans,octa-cis-undecaprenyl diphosphate + di-trans,octa-cis-undecaprenyl diphosphate + H(+) [RHEA:23708]
Member: UDP-N-acetylmuramoyl-tripeptide--D-alanyl-D-alanine ligase (EC 6.3.2.10). Genes: murF (NCTC10283_01331, A0A376BNF3)
  D-alanyl-D-alanine + UDP-N-acetyl-alpha-D-muramoyl-L-alanyl-gamma-D-glutamyl-meso-2,6-diaminopimelate + ATP = UDP-N-acetyl-alpha-D-muramoyl-L-alanyl-gamma-D-glutamyl-meso-2,6-diaminopimeloyl-D-alanyl-D-alanine + ADP + phosphate + H(+) [RHEA:28374]
Member: phospho-N-acetylmuramoyl-pentapeptide-transferase (EC 2.7.8.13). Genes: mraY (NCTC10283_01341, A0A376BNG4)
  UDP-N-acetyl-alpha-D-muramoyl-L-alanyl-gamma-D-glutamyl-meso-2,6-diaminopimeloyl-D-alanyl-D-alanine + di-trans,octa-cis-undecaprenyl phosphate = di-trans,octa-cis-undecaprenyl diphospho-N-acetyl-alpha-D-muramoyl-L-alanyl-D-glutamyl-meso-2,6-diaminopimeloyl-D-alanyl-D-alanine + UMP [RHEA:28386]
Member: undecaprenyldiphospho-muramoylpentapeptide beta-N-acetylglucosaminyltransferase (EC 2.4.1.227). Genes: murG (NCTC10283_01829, A0A376BU26)
  di-trans,octa-cis-undecaprenyl diphospho-N-acetyl-alpha-D-muramoyl-L-alanyl-D-glutamyl-meso-2,6-diaminopimeloyl-D-alanyl-D-alanine + UDP-N-acetyl-alpha-D-glucosamine = di-trans,octa-cis-undecaprenyl diphospho-[N-acetyl-alpha-D-glucosaminyl-(1->4)]-N-acetyl-alpha-D-muramoyl-L-alanyl-D-glutamyl-meso-2,6-diaminopimeloyl-D-alanyl-D-alanine + UDP + H(+) [RHEA:31227]
Other members. Genes: ynhG (NCTC10283_00293, A0A376BKR3), murJ (NCTC10283_00961, A0A376BM53), NCTC10283_02293 (A0A376BUP0), dacA (NCTC10283_02158, A0A376BUV0)
